# Secondary metabolism > terpenoids > mevalonate pathway > isopentenyl diphosphate isomerase

Organism: Chenopodium quinoa
Source: MapMan bin assignment (MapMan store resource 546)

Genes assigned to this bin (2):
- aur62006651-ra
- aur62000306-ra

Identifier: 9.1.1.7
Parent bin: Secondary metabolism > terpenoids > mevalonate pathway
